Isopentenyl diphosphate biosynthesis via DXP pathway in Pseudonocardia hydrocarbonoxydans

Class: Isoprenoid biosynthesis. Proteins placed by automatic annotation (unreviewed entries).

Sub-pathway: isopentenyl diphosphate from 1-deoxy-D-xylulose 5-phosphate
Step 1 of 6: 1-deoxy-D-xylulose-5-phosphate reductoisomerase (EC 1.1.1.267). Genes: dxr (PHY01_32260, A0A4Y3WQ04)
  2-C-methyl-D-erythritol 4-phosphate + NADP(+) = 1-deoxy-D-xylulose 5-phosphate + NADPH + H(+) [RHEA:13717]
Step 3 of 6: 4-(cytidine 5'-diphospho)-2-C-methyl-D-erythritol kinase (EC 2.7.1.148). Genes: ispE (PHY01_28640, A0A4Y3WQM2)
  4-CDP-2-C-methyl-D-erythritol + ATP = 4-CDP-2-C-methyl-D-erythritol 2-phosphate + ADP + H(+) [RHEA:18437]
Step 4 of 6: 2-C-methyl-D-erythritol 2,4-cyclodiphosphate synthase (EC 4.6.1.12). Genes: ispF (PHY01_48260, A0A4Y3WUN7)
  4-CDP-2-C-methyl-D-erythritol 2-phosphate = 2-C-methyl-D-erythritol 2,4-cyclic diphosphate + CMP [RHEA:23864]
Step 5 of 6: (E)-4-hydroxy-3-methylbut-2-enyl-diphosphate synthase (flavodoxin) (EC 1.17.7.3). Genes: gcpE (PHY01_32230, A0A4Y3WS71)
  (2E)-4-hydroxy-3-methylbut-2-enyl diphosphate + oxidized [flavodoxin] + H2O + 2 H(+) = 2-C-methyl-D-erythritol 2,4-cyclic diphosphate + reduced [flavodoxin] [RHEA:43604]
Step 6 of 6: 4-hydroxy-3-methylbut-2-enyl diphosphate reductase (EC 1.17.7.4). Genes: ispH (PHY01_29600, A0A4Y3WP71)
  isopentenyl diphosphate + 2 oxidized [2Fe-2S]-[ferredoxin] + H2O = (2E)-4-hydroxy-3-methylbut-2-enyl diphosphate + 2 reduced [2Fe-2S]-[ferredoxin] + 2 H(+) [RHEA:24488]
  dimethylallyl diphosphate + 2 oxidized [2Fe-2S]-[ferredoxin] + H2O = (2E)-4-hydroxy-3-methylbut-2-enyl diphosphate + 2 reduced [2Fe-2S]-[ferredoxin] + 2 H(+) [RHEA:24825]
